CMP-3-deoxy-D-manno-octulosonate biosynthesis in Vibrio ishigakensis

Class: Nucleotide-sugar biosynthesis. Proteins placed by automatic annotation (unreviewed entries).

Sub-pathway: CMP-3-deoxy-D-manno-octulosonate from 3-deoxy-D-manno-octulosonate and CTP
Step 1 of 1: 3-deoxy-manno-octulosonate cytidylyltransferase (EC 2.7.7.38). Genes: kdsB (JCM19231_823, A0A0B8NZL6)
  3-deoxy-alpha-D-manno-oct-2-ulosonate + CTP = CMP-3-deoxy-beta-D-manno-octulosonate + diphosphate [RHEA:23448]
